MapMan bin: Cytoskeleton organisation > actin and tubulin folding > Prefoldin co-chaperone complex
Species: Asparagus officinalis
Database: MapMan bin assignment (PLAZA 5.0)
Identifier: 20.3.2
Parent bin: Cytoskeleton organisation > actin and tubulin folding
Child terms with annotated genes: Cytoskeleton organisation > actin and tubulin folding > Prefoldin co-chaperone complex > component PFD1 (1); Cytoskeleton organisation > actin and tubulin folding > Prefoldin co-chaperone complex > component PFD2 (1); Cytoskeleton organisation > actin and tubulin folding > Prefoldin co-chaperone complex > component PFD3 (1); Cytoskeleton organisation > actin and tubulin folding > Prefoldin co-chaperone complex > component PFD4 (1)

Cytoskeleton organisation > actin and tubulin folding > Prefoldin co-chaperone complex > component PFD1 (1):
- evm.TU.AsparagusV1_01.48.V1.1

Cytoskeleton organisation > actin and tubulin folding > Prefoldin co-chaperone complex > component PFD2 (1):
evm.TU.AsparagusV1_04.1692.V1.1

Cytoskeleton organisation > actin and tubulin folding > Prefoldin co-chaperone complex > component PFD3 (1):
evm.TU.AsparagusV1_02.2201.V1.1

Cytoskeleton organisation > actin and tubulin folding > Prefoldin co-chaperone complex > component PFD4 (1):
- evm.TU.AsparagusV1_03.584.V1.1
